Protein translocation > mitochondrion > inner mitochondrion membrane TIM22 insertion system
Ceratophyllum demersum, MapMan bin assignment (PLAZA 5.0)

Identifier: 23.2.4
Parent bin: Protein translocation > mitochondrion
Child terms with annotated genes: Protein translocation > mitochondrion > inner mitochondrion membrane TIM22 insertion system > component Tim22 (1); Protein translocation > mitochondrion > inner mitochondrion membrane TIM22 insertion system > component Tim8 (2); Protein translocation > mitochondrion > inner mitochondrion membrane TIM22 insertion system > component Tim9 (1); Protein translocation > mitochondrion > inner mitochondrion membrane TIM22 insertion system > component Tim10 (2); Protein translocation > mitochondrion > inner mitochondrion membrane TIM22 insertion system > component Tim13 (2)

Protein translocation > mitochondrion > inner mitochondrion membrane TIM22 insertion system > component Tim22 (1):
- CDE06G1927

Protein translocation > mitochondrion > inner mitochondrion membrane TIM22 insertion system > component Tim8 (2):
- CDE06G2816
- CDE02G1328

Protein translocation > mitochondrion > inner mitochondrion membrane TIM22 insertion system > component Tim9 (1):
- CDE07G2069

Protein translocation > mitochondrion > inner mitochondrion membrane TIM22 insertion system > component Tim10 (2):
CDE04G2361, CDE02G0008

Protein translocation > mitochondrion > inner mitochondrion membrane TIM22 insertion system > component Tim13 (2):
- CDE09G0527
- CDE11G1025
